Organism: Brachypodium distachyon
Source: MapMan bin assignment (PLAZA 5.0)

Genes assigned to this bin (1):
- LOC100826794 (uncharacterized LOC100826794)

MapMan bin: Protein biosynthesis > organelle machinery > mitochondrial ribosome > large ribosomal subunit proteome > component mtRPL23
Identifier: 17.7.1.1.22
Parent bin: Protein biosynthesis > organelle machinery > mitochondrial ribosome > large ribosomal subunit proteome
